Methylglyoxal degradation in Neptunomonas concharum

Class: Secondary metabolite metabolism. Proteins placed by automatic annotation (unreviewed entries).

Sub-pathway: (R)-lactate from methylglyoxal
Step 1 of 2: lactoylglutathione lyase (EC 4.4.1.5). Genes: gloA (F0U83_13760, A0A5P1RDH8)
  (R)-S-lactoylglutathione = methylglyoxal + glutathione [RHEA:19069]
Step 2 of 2: hydroxyacylglutathione hydrolase (EC 3.1.2.6). Genes: gloB (F0U83_09735, A0A5P1RBH3)
  an S-(2-hydroxyacyl)glutathione + H2O = a 2-hydroxy carboxylate + glutathione + H(+) [RHEA:21864]
